Organism: Bos indicus x Bos taurus. Proteins placed by automatic annotation (unreviewed entries).

Member: 17beta-estradiol 17-dehydrogenase (EC 1.1.1.62). Genes: HSD17B1 (A0A4W2H9C5)
  17beta-estradiol + NADP(+) = estrone + NADPH + H(+) [RHEA:24616]
  17beta-estradiol + NAD(+) = estrone + NADH + H(+) [RHEA:24612]

Pathway: estrogen biosynthesis (steroid biosynthesis) in Bos indicus x Bos taurus.
